AGORA2 Bacteroides fragilis ERR2221268: Biotin metabolism
Organism: Bacteroides fragilis ERR2221268
4 reactions and 7 genes.

1. 8-amino-7-oxononanoate synthase (AOXSr), EC 2.3.1.47
   L-alanine + H+ + Pimeloyl-CoA <-> 8-Amino-7-oxononanoate + CO2 + CoA  (cytosol)
   Genes: ERR2221268.contigs.RAST.CDS.2269
   MetaNetX MNXR733

2. adenosylmethionine-8-amino-7-oxononanoate transaminase (AMAOTr), EC 2.6.1.62
   8-Amino-7-oxononanoate + S-Adenosyl-L-methionine <-> S-Adenosyl-4-methylthio-2-oxobutanoate + 7,8-Diaminononanoate  (cytosol)
   Genes: ERR2221268.contigs.RAST.CDS.2270
   MetaNetX MNXR700

3. dethiobiotin synthase (DBTS), EC 6.3.3.3
   ATP + CO2 + 7,8-Diaminononanoate -> ADP + Dethiobiotin + 3 H+ + phosphate  (cytosol)
   Genes: ERR2221268.contigs.RAST.CDS.2267
   MetaNetX MNXR1455

4. biotin-carboxyl-carrier-protein:carbon-dioxide ligase (ADP-forming) (BTNCLi)
   Holocarboxylase (biotin covalent bound to Lys residue of apoC) + ATP + Bicarbonate -> ADP + Carboxybiotin-carboxyl-carrier protein + H+ + phosphate  (cytosol)
   Genes: unknown gene and (ERR2221268.contigs.RAST.CDS.2102 or ERR2221268.contigs.RAST.CDS.2279) and unknown gene and (ERR2221268.contigs.RAST.CDS.2278 or ERR2221268.contigs.RAST.CDS.2101)